Lanosterol biosynthesis in Neurospora tetrasperma FGSC 2508

Class: Terpene metabolism. Proteins placed by automatic annotation (unreviewed entries).

Sub-pathway: lanosterol from farnesyl diphosphate
Step 1 of 3: squalene synthase (EC 2.5.1.21). Genes: NEUTE1DRAFT_67078 (F8MTW4)
  2 (2E,6E)-farnesyl diphosphate + NADH + H(+) = squalene + 2 diphosphate + NAD(+) [RHEA:32299]
  2 (2E,6E)-farnesyl diphosphate + NADPH + H(+) = squalene + 2 diphosphate + NADP(+) [RHEA:32295]
Step 2 of 3: squalene monooxygenase (EC 1.14.14.17). Genes: NEUTE1DRAFT_116406 (F8MJE1)
  squalene + reduced [NADPH--hemoprotein reductase] + O2 = (S)-2,3-epoxysqualene + oxidized [NADPH--hemoprotein reductase] + H2O + H(+) [RHEA:25282]
